Pathway: Pentose and glucuronate interconversions - Achromobacter spanius
KEGG pathway asw00040
Organism: Achromobacter spanius (Prokaryotes > Bacteria > Betaproteobacteria > Achromobacter)
Projected from a reference pathway through KEGG orthologs, so not all of it need apply to this organism.
Class: Metabolism > Carbohydrate metabolism

Reactions
* UDP-glucose <=> UDP-glucuronate. UDP-glucose + H2O + 2 NAD+ <=> UDP-glucuronate + 2 NADH + 2 H+ (R00286, EC 1.1.1.22). Catalysed by UDPglucose 6-dehydrogenase: CVS48_04895.
* D-Glucose 1-phosphate => UDP-glucose. UTP + D-Glucose 1-phosphate <=> Diphosphate + UDP-glucose (R00289, EC 2.7.7.9). Catalysed by UTP--glucose-1-phosphate uridylyltransferase: galU (CVS48_01360), galU (CVS48_25745).
* D-Fructuronate <=> D-Mannonate. D-Mannonate + NAD+ <=> D-Fructuronate + NADH + H+ (R02454, EC 1.1.1.57). Catalysed by fructuronate reductase: CVS48_03630, CVS48_11105.
* D-Mannonate <=> 2-Dehydro-3-deoxy-D-gluconate. D-Mannonate <=> 2-Dehydro-3-deoxy-D-gluconate + H2O (R05606, EC 4.2.1.8). Catalysed by mannonate dehydratase: CVS48_03635.
* D-Xylonate <=> 2-Dehydro-3-deoxy-D-xylonate. D-Xylonate <=> 2-Dehydro-3-deoxy-D-xylonate + H2O (R02429, EC 4.2.1.82). Catalysed by xylonate dehydratase: CVS48_15035.
* 2,5-Dioxopentanoate => 2-Oxoglutarate. 2,5-Dioxopentanoate + NADP+ + H2O <=> 2-Oxoglutarate + NADPH + H+ (R00264, EC 1.2.1.26). Catalysed by 2,5-dioxopentanoate dehydrogenase: CVS48_11680, CVS48_18130.
* 2,5-Dioxopentanoate => 2-Oxoglutarate. 2,5-Dioxopentanoate + NAD+ + H2O <=> 2-Oxoglutarate + NADH + H+ (R11768, EC 1.2.1.-). Catalysed by alpha-ketoglutaric semialdehyde dehydrogenase: CVS48_04385.
* Pectate => 4-(4-Deoxy-alpha-D-gluc-4-enuronosyl)-D-galacturonate. Pectate <=> 4-(4-Deoxy-alpha-D-gluc-4-enuronosyl)-D-galacturonate + Pectate (R02361, EC 4.2.2.2). Catalysed by pectate lyase: CVS48_04695.
* 2-Dehydro-3-deoxy-D-gluconate <=> (4S)-4,6-Dihydroxy-2,5-dioxohexanoate. 2-Dehydro-3-deoxy-D-gluconate + NAD+ <=> (4S)-4,6-Dihydroxy-2,5-dioxohexanoate + NADH + H+ (R01542, EC 1.1.1.127). Catalysed by 2-dehydro-3-deoxy-D-gluconate 5-dehydrogenase: CVS48_08900.
* D-Ribulose 5-phosphate <=> D-Xylulose 5-phosphate (R01529, EC 5.1.3.1). Catalysed by ribulose-phosphate 3-epimerase: CVS48_04225.
* D-Ribulose 1-phosphate <=> Glycerone phosphate + Glycolaldehyde (R12696, EC 4.1.2.17). Catalysed by L-fuculose-phosphate aldolase: CVS48_11480, CVS48_25510.
